# Phosphotransferase system (PTS) - Pseudomonas azerbaijanorientalis
KEGG pathway paze02060
Organism: Pseudomonas azerbaijanorientalis (Prokaryotes > Bacteria > other Gammaproteobacteria > Pseudomonas)
The steps and any description are KEGG's general ones. This genome's genes are matched to them by orthology.
Class: Environmental Information Processing > Membrane transport

The phosphoenolpyruvate (PEP)-dependent phosphotransferase system (PTS) is a major mechanism used by bacteria for uptake of carbohydrates, particularly hexoses, hexitols, and disaccharides, where the source of energy is from PEP. The PTS consists of two general components, enzyme I (EI) and histidine phosphocarrier protein (HPr), and of membrane-bound sugar specific permeases (enzymes II). Each enzyme II (EII) complex consists of one or two hydrophobic integral membrane domains (domains C and D) and two hydrophilic domains (domains A and B). EII complexes may exist as distinct proteins or as a single multidomain protein. The PTS catalyzes the uptake of carbohydrates and their conversion into their respective phosphoesters during transport. There are four successive phosphoryl transfers in the PTS. Initial autophosphorylation of EI, using PEP as a substrate, is followed by transfer of the phosphoryl group from EI to HPr. EIIA catalyzes the self-phosphoryl transfer from HPr after which the phosphoryl group is transferred to histidine or cysteine residues of EIIB. The sugar is transported through the membrane-bound EIIC and is phosphorylated by the appropriate sugar-specific EIIB.

[Interactions and regulation (reference wiring, genes placed by orthology)]
ptsP activates KSS91_04445 [fruA] by phosphorylation.
pfkB is linked to beta-D-Fructose 1,6-bisphosphate (relation type not given).
N-Acetyl-D-glucosamine is linked to nagE (relation type not given).
nagE is linked to N-Acetyl-D-glucosamine 6-phosphate (relation type not given).
ptsP activates KSS91_04710 [ptsO] by phosphorylation.
KSS91_04710 [ptsO] activates ptsN by phosphorylation.
Nitrogen is linked to ptsN (relation type not given).

[Genes]
nagE (KSS91_05675): N-acetylglucosamine-specific PTS transporter subunit IIBC [K02804; EC 2.7.1.193]
ptsP (KSS91_04435): phosphoenolpyruvate--protein phosphotransferase [K23993; EC 2.7.3.9, 2.7.1.202]
ptsP (KSS91_05680): phosphoenolpyruvate--protein phosphotransferase [K23993; EC 2.7.3.9, 2.7.1.202]
KSS91_04445: PTS fructose-like transporter subunit IIB [K02770; EC 2.7.1.202]
pfkB (KSS91_04440): 1-phosphofructokinase [K00882; EC 2.7.1.56]
ptsP (KSS91_27425): phosphoenolpyruvate--protein phosphotransferase [K08484; EC 2.7.3.9]
KSS91_04710: HPr family phosphocarrier protein [K08485]
ptsN (KSS91_04720): PTS IIA-like nitrogen regulatory protein PtsN [K02806; EC 2.7.1.-]
